Carbohydrate-active enzymes of one genome, by CAZy family (locus or protein name [GenBank protein]).
Glycoside Hydrolases (GH) in 138 proteins; GlycosylTransferases (GT) in 100 proteins; Polysaccharide Lyases (PL) in 6 proteins; Carbohydrate Esterases (CE) in 19 proteins; Carbohydrate-Binding Modules (CBM) in 39 proteins

GH1
  D770_13090 [AHM60872.1]
  D770_15880 [AHM61430.1]
GH2
  D770_19985 [AHM62246.1]
  D770_03930 [AHM59053.1]
  D770_22490 [AHM62745.1]
  D770_04025 [AHM59072.1]
GH3
  D770_16910 [AHM61636.1]
  D770_13110 [AHM60876.1]
  D770_18740 [AHM61999.1]
  D770_13175 [AHM60889.1]
  D770_25555 [AHM63356.1]
  D770_15855 [AHM61425.1]
  D770_00540 [AHM58382.1]
  D770_26730 [AHM63589.1]
GH5
  D770_26615 [AHM63566.1]
  D770_06795 [AHM59622.1]
  D770_09880 [AHM60233.1]
  D770_09350 [AHM60127.1]
  D770_24630 [AHM63171.1]
  D770_09035 [AHM60064.1]
GH8
  D770_14475 [AHM61149.1]
GH9
  D770_13120 [AHM60878.1]
  D770_05435 [AHM59354.1]
GH10
  D770_24395 [AHM63124.1]
  D770_24390 [AHM63123.1]
  D770_22780 [AHM62801.1]
GH10+CBM60
  D770_21985 [AHM62644.1]
GH13
  D770_23540 [AHM62953.1]
  D770_25360 [AHM63317.1]
  D770_12745 [AHM60803.1]
  D770_06900 [AHM59643.1]
  D770_03305 [AHM58928.1]
  D770_03310 [AHM58929.1]
GH13+GH77
  D770_10415 [AHM60340.1]
GH15
  D770_22285 [AHM62704.1]
  D770_01000 [AHM58474.1]
  D770_19120 [AHM62075.1]
GH16
  D770_12770 [AHM60808.1]
  D770_12765 [AHM60807.1]
GH20
  D770_25140 [AHM63273.1]
GH23
  D770_00915 [AHM58457.1]
  D770_12880 [AHM60830.1]
GH23+CBM50+CBM50
  D770_21645 [AHM62576.1]
GH23+CBM50+CBM50+CBM50+CBM50
  D770_18945 [AHM62040.1]
GH26
  D770_23735 [AHM62992.1]
  D770_16950 [AHM61644.1]
  D770_13210 [AHM60896.1]
GH27
  D770_13135 [AHM60881.1]
GH28
  D770_01125 [AHM58499.1]
  D770_01150 [AHM58504.1]
GH30
  D770_22150 [AHM62677.1]
  D770_22825 [AHM62810.1]
  D770_25550 [AHM63355.1]
GH31
  D770_25355 [AHM63316.1]
  D770_20100 [AHM62269.1]
  D770_03320 [AHM58931.1]
  D770_04045 [AHM59076.1]
GH36
  D770_20085 [AHM62266.1]
GH37
  D770_03365 [AHM58940.1]
  D770_12530 [AHM60760.1]
  D770_02315 [AHM58735.1]
GH43
  D770_16675 [AHM61589.1]
  D770_24625 [AHM63170.1]
  D770_14225 [AHM61099.1]
  D770_14480 [AHM61150.1]
  D770_14215 [AHM61097.1]
  D770_20000 [AHM62249.1]
  D770_08990 [AHM60055.1]
  D770_14235 [AHM61101.1]
  D770_14250 [AHM61104.1]
GH43+CBM32
  D770_20015 [AHM62252.1]
  D770_15850 [AHM61424.1]
GH43+CBM6
  D770_14555 [AHM61165.1]
GH43+CBM91
  D770_24435 [AHM63132.1]
  D770_21845 [AHM62616.1]
  D770_21840 [AHM62615.1]
  D770_01120 [AHM58498.1]
GH43+CBMnc
  D770_20010 [AHM62251.1]
GH51
  D770_21850 [AHM62617.1]
  D770_14220 [AHM61098.1]
  D770_14230 [AHM61100.1]
  D770_14245 [AHM61103.1]
GH65
  D770_00465 [AHM58369.1]
GH67
  D770_24405 [AHM63126.1]
GH74+CBM88
  D770_26360 [AHM63515.1]
GH78
  D770_00575 [AHM58389.1]
  D770_14565 [AHM61167.1]
  D770_22145 [AHM62676.1]
GH88
  D770_12570 [AHM60768.1]
  D770_26325 [AHM63508.1]
GH89
  D770_07680 [AHM59799.1]
  D770_07685 [AHM59800.1]
GH92
  D770_24640 (fragment) [AHM63173.1]
  D770_19930 [AHM62235.1]
GH95
  D770_21855 [AHM62618.1]
  D770_24440 [AHM63133.1]
GH97
  D770_14265 [AHM61107.1]
  D770_14550 [AHM61164.1]
  D770_00980 [AHM58470.1]
  D770_16670 [AHM61588.1]
GH99
  D770_00985 [AHM58471.1]
GH105
  D770_01110 [AHM58496.1]
  D770_25730 [AHM63389.1]
GH106
  D770_14585 [AHM61171.1]
GH109
  D770_23975 [AHM63040.1]
  D770_20035 [AHM62256.1]
GH113
  D770_25650 [AHM63375.1]
GH115
  D770_24430 [AHM63131.1]
GH116
  D770_23945 [AHM63034.1]
GH128
  D770_25785 (fragment) [AHM63400.1]
GH130
  D770_13200 [AHM60894.1]
GH136
  D770_05960 [AHM59455.1]
GH140
  D770_14580 [AHM61170.1]
  D770_08495 [AHM59962.1]
GH144
  D770_15845 [AHM61423.1]
  D770_15830 [AHM61420.1]
GH146
  D770_14210 [AHM61096.1]
GH148
  D770_24465 [AHM63138.1]
GH158
  D770_15525 [AHM61359.1]
  D770_16700 [AHM61594.1]
  D770_00670 [AHM58408.1]
GH171
  D770_06560 [AHM59575.1]
GH172
  D770_23785 [AHM63002.1]
GH177
  D770_02445 [AHM58758.1]
GH182
  D770_13085 [AHM60871.1]
GHnc
  D770_12520 [AHM60758.1]
  D770_23935 (fragment) [AHM63032.1]
GT1
  D770_15885 [AHM61431.1]
GT2
  D770_03005 [AHM58868.1]
  D770_19870 [AHM62223.1]
  D770_09415 [AHM60140.1]
  D770_08005 (fragment) [AHM59864.1]
  D770_03715 [AHM59010.1]
  D770_06550 [AHM59573.1]
  D770_16005 [AHM61455.1]
  D770_26915 [AHM63626.1]
  D770_09020 [AHM60061.1]
  D770_07330 [AHM59729.1]
  D770_01835 [AHM58641.1]
  D770_11665 [AHM60590.1]
  D770_11640 [AHM60585.1]
  D770_11655 [AHM60588.1]
  D770_11635 [AHM60584.1]
  D770_01860 [AHM58646.1]
  D770_01920 [AHM58658.1]
  D770_10905 [AHM60438.1]
  D770_19420 [AHM62135.1]
  D770_19425 [AHM62136.1]
  D770_26885 [AHM63620.1]
  D770_01550 [AHM58584.1]
  D770_01845 [AHM58643.1]
  D770_21490 [AHM62547.1]
  D770_26920 [AHM63627.1]
  D770_08235 [AHM59910.1]
  D770_17660 [AHM61784.1]
  D770_11670 [AHM60591.1]
  D770_11660 [AHM60589.1]
  D770_00785 [AHM58431.1]
  D770_05670 [AHM59397.1]
  D770_21485 [AHM62546.1]
  D770_08240 (fragment) [AHM59911.1]
  D770_16755 [AHM61605.1]
  D770_08200 [AHM59903.1]
  D770_05695 [AHM59402.1]
  D770_09335 [AHM60124.1]
  D770_00690 [AHM58412.1]
GT2+GH26+GH158
  D770_16695 [AHM61593.1]
GT2+GT4
  D770_09815 (fragment) [AHM60220.1]
GT4
  D770_16750 [AHM61604.1]
  D770_26805 [AHM63604.1]
  D770_01825 [AHM58639.1]
  D770_00815 [AHM58437.1]
  D770_13395 (fragment) [AHM60933.1]
  D770_01865 [AHM58647.1]
  D770_18930 [AHM62037.1]
  D770_26875 [AHM63618.1]
  D770_18735 [AHM61998.1]
  D770_19845 [AHM62218.1]
  D770_01890 [AHM58652.1]
  D770_00780 [AHM58430.1]
  D770_16345 [AHM61523.1]
  D770_19840 [AHM62217.1]
  D770_17685 [AHM61789.1]
  D770_01885 (fragment) [AHM58651.1]
  D770_19820 [AHM62213.1]
  D770_19855 [AHM62220.1]
  D770_08020 [AHM59867.1]
  D770_00710 [AHM58416.1]
  D770_00790 (fragment) [AHM58432.1]
  D770_19875 (fragment) [AHM62224.1]
  D770_11250 [AHM60507.1]
  D770_01815 [AHM58637.1]
  D770_01850 [AHM58644.1]
  D770_16740 [AHM61602.1]
  D770_02760 [AHM58819.1]
  D770_08220 [AHM59907.1]
  D770_17665 [AHM61785.1]
  D770_08195 [AHM59902.1]
  D770_01855 [AHM58645.1]
  D770_13100 [AHM60874.1]
  D770_08225 [AHM59908.1]
  D770_00430 [AHM58362.1]
  D770_17695 [AHM61791.1]
  D770_08215 [AHM59906.1]
GT5
  D770_11020 (fragment) [AHM60461.1]
GT9
  D770_19515 [AHM62154.1]
GT19
  D770_21010 [AHM62451.1]
GT20
  D770_03625 [AHM58992.1]
GT26
  D770_16765 [AHM61607.1]
GT28
  D770_06155 (fragment) [AHM59494.1]
GT30
  D770_07990 [AHM59861.1]
GT35
  D770_20185 [AHM62286.1]
GT51
  D770_03135 [AHM58894.1]
  D770_13935 [AHM61041.1]
  D770_00455 [AHM58367.1]
  D770_03990 [AHM59065.1]
GT70
  D770_17675 [AHM61787.1]
GT74
  D770_17650 (fragment) [AHM61782.1]
GT119
  D770_17505 [AHM61753.1]
  D770_06160 [AHM59495.1]
GT121
  D770_17690 [AHM61790.1]
GTnc
  D770_08305 [AHM59924.1]
  D770_25630 [AHM63371.1]
  D770_03755 [AHM59018.1]
  D770_26795 [AHM63602.1]
  D770_00435 (fragment) [AHM58363.1]
PL1
  D770_01085 [AHM58491.1]
  D770_01105 [AHM58495.1]
  D770_01100 [AHM58494.1]
PL14
  D770_25465 [AHM63338.1]
PL35
  D770_06835 [AHM59630.1]
PLnc
  D770_23895 [AHM63024.1]
CE2
  D770_00995 [AHM58473.1]
CE4
  D770_07350 [AHM59733.1]
  D770_05675 [AHM59398.1]
CE8
  D770_01135 [AHM58501.1]
  D770_01115 [AHM58497.1]
CE9
  D770_23880 [AHM63021.1]
  D770_25375 [AHM63320.1]
CE11
  D770_06300 [AHM59523.1]
CE12
  D770_01155 [AHM58505.1]
  D770_01130 [AHM58500.1]
CE14
  D770_01475 [AHM58569.1]
CE15
  D770_22100 [AHM62667.1]
CE20
  D770_12525 [AHM60759.1]
  D770_22095 [AHM62666.1]
  D770_01190 [AHM58512.1]
  D770_20605 [AHM62370.1]
  D770_13185 [AHM60891.1]
  D770_19940 [AHM62237.1]
  D770_21980 [AHM62643.1]
CBM4
  D770_12625 [AHM60779.1]
CBM6
  D770_25790 (fragment) [AHM63401.1]
  D770_11610 [AHM60579.1]
  D770_23505 [AHM62946.1]
  D770_15860 [AHM61426.1]
CBM35
  D770_19160 [AHM62083.1]
CBM35+GH26
  D770_13145 [AHM60883.1]
CBM48+GH13
  D770_10405 [AHM60338.1]
  D770_10410 [AHM60339.1]
  D770_03300 [AHM58927.1]
CBM50
  D770_10980 [AHM60453.1]
  D770_01470 [AHM58568.1]
CBM50+CBM50+CBM50
  D770_06420 [AHM59547.1]
CBM57
  D770_22815 [AHM62808.1]
CBM57+CBM57
  D770_19790 [AHM62207.1]
CBM57+CBM57+CBM57
  D770_19890 [AHM62227.1]
CBM67+GH78
  D770_12515 [AHM60757.1]
  D770_12485 [AHM60751.1]
  D770_14465 [AHM61147.1]
CBM98+CBM48+GH13
  D770_25365 [AHM63318.1]
CBM98+CBMnc
  D770_25345 [AHM63314.1]
CBM103+CBM102+CBM102
  D770_12775 [AHM60809.1]
CBM108
  D770_23590 [AHM62963.1]
CBMnc
  D770_25350 [AHM63315.1]

Name of this entry: Flammeovirgaceae bacterium 311.